Organism: Chenopodium quinoa
Source: MapMan bin assignment (PLAZA 5.0)

Genes assigned to this bin (4):
- AUR62002277
- AUR62012816
- AUR62021837
- LOC110718112 (inositol transporter 1-like)

MapMan bin: Solute transport > carrier-mediated transport > MFS superfamily > SP family > inositol transporter (INT)
Identifier: 24.2.2.1.3
Parent bin: Solute transport > carrier-mediated transport > MFS superfamily > SP family
